Organism: Kosakonia quasisacchari. Proteins placed by automatic annotation (unreviewed entries).

Sub-pathway: UDP-alpha-D-glucuronate from UDP-alpha-D-glucose
Step 1 of 1: UDP-glucose 6-dehydrogenase (EC 1.1.1.22). Genes: E0L21_14040 (A0A4R0H294)
  UDP-alpha-D-glucose + 2 NAD(+) + H2O = UDP-alpha-D-glucuronate + 2 NADH + 3 H(+) [RHEA:23596]

Pathway: UDP-alpha-D-glucuronate biosynthesis (nucleotide-sugar biosynthesis) in Kosakonia quasisacchari.
